Target: A0A8I5ZW88
Organism: Rattus norvegicus (translated from human by orthology)
Identifier: A0A8I5ZW88

Regulation collected from pathway and interaction resources:
- A0A0G2JSI8 regulates transcription of A0A8I5ZW88 [HTRIdb; PMID 20610535]
- Binding partners, no direction known: A6HZ30 [DOMINO, HPRD, Lit-BM-17, SPIKE; PMID 15796781]; Dlst [HPRD, SPIKE; PMID 16169070]; F7F875 [HPRD, SPIKE; PMID 16169070]; Golga2 [DOMINO, HPRD, Lit-BM-17, SPIKE; PMID 15796781]; Rab1A [DOMINO, Lit-BM-17, SPIKE; PMID 15796781]